RNA processing > pre-mRNA splicing > spliceosome-associated non-snRNP MOS4-associated complex (MAC) > associated components > component Bud31
Oryza sativa Kitaake, MapMan bin assignment (PLAZA 5.0)

Identifier: 16.2.5.2.9
Parent bin: RNA processing > pre-mRNA splicing > spliceosome-associated non-snRNP MOS4-associated complex (MAC) > associated components

Genes assigned to this bin (4):
OsKitaake01g405900, OsKitaake04g284900, OsKitaake05g179200, OsKitaake12g037900
